Phenylalanine metabolism in Sutterella megalosphaeroides
Subsystem of 2259134.3 (emmamglass/ProbioticsAndWomensHealth), a genome-scale metabolic model of Sutterella megalosphaeroides. It holds 14 reactions and 26 genes.
The model file names no subsystems; reactions are grouped by the subsystem or pathway that their identifiers have in BiGG, VMH, KEGG or MetaCyc, so a group may be only a fragment of its pathway.
Identifiers like nen:NCHU2750_35540 are KEGG genes, often of other species, which seem to stand in for this genome's matching genes.

1. N-Benzoylglycine amidohydrolase, EC 3.5.1.32
   Hippurate + H2O <-> Glycine + Benzoate  (cytosol)
   Genes: nen:NCHU2750_35540 or cox:E0W60_11075 or vpe:Varpa_5955 or achr:C2U31_04160 or smw:SMWW4_v1c33000 or mee:DA075_28555 or haa:A5892_06050 or rpj:N234_10820 or agc:BSY240_3052 or eae:EAE_13335

2. Phenylpropanoate:NAD+ delta2-oxidoreductase, EC 1.3.1.31
   (E)-Cinnamate + NADH + H+ <-> Phenylpropanoate + NAD  (cytosol)
   Genes: mta:Moth_2056

3. 3-phenylpropanoate,NADH:oxygen oxidoreductase (2,3-hydroxylating), EC 1.14.12.19
   NADH + O2 + H+ + Phenylpropanoate -> cis-3-(3-carboxyethyl)-3,5-cyclohexadiene-1,2-diol + NAD  (cytosol)
   Genes: cfd:CFNIH1_24145

4. 2-phenylacetamide amidohydrolase, EC 3.5.1.4
   2-Phenylacetamide + H2O + H+ <-> PACT + NH3  (cytosol)
   Genes: lagg:B0E33_10030

5. Phenylacetate-Coa Ligase, EC 6.2.1.30
   ATP + CoA + PACT -> PPi + AMP + 2 H+ + Phenylacetyl-CoA  (cytosol)
   Genes: dba:Dbac_1405 or dwd:DSCW_47150

6. phenylacetyl-CoA:quinone oxidoreductase, EC 1.17.5.1
   2 Chinone + Phenylacetyl-CoA + H2O <-> Phenylglyoxylyl-CoA + 2 Quinol  (cytosol)
   Genes: azd:CDA09_15505 or azi:AzCIB_2844 or azi:AzCIB_2846 or tmz:Tmz1t_0198

7. phenylglyoxylyl-CoA hydrolase, EC 3.1.2.25
   H2O + Phenylglyoxylyl-CoA -> Benzoylformate + CoA + H+  (cytosol)
   Genes: azd:CDA09_15505 or azi:AzCIB_2844 or azi:AzCIB_2846 or tmz:Tmz1t_0198

8. Phenylacetyl-Coa:Oxygen Oxidoreductase (1,2-Epoxidizing), EC 1.14.13.149
   NADPH + O2 + H+ + Phenylacetyl-CoA -> 2-(1,2-Epoxy-1,2-dihydrophenyl)acetyl-CoA + H2O + NADP  (cytosol)
   Genes: amyc:CU254_06300 or pcp:JM49_06250

9. Phenylalanine Transaminase, EC 2.6.1.1, 2.6.1.5, 2.6.1.57
   Phenylpyruvate + L-Glutamate <-> L-Phenylalanine + 2-Oxoglutarate  (cytosol)
   Genes: sutt:SUTMEG_13210 or sutt:SUTMEG_11290

10. 2,3-Dehydroadipyl-Coa Hydratase, EC 4.2.1.17
   (3S)-3-Hydroxyadipyl-CoA <-> 5-Carboxy-2-pentenoyl-CoA + H2O  (cytosol)
   Genes: rav:AAT18_02535

11. 2-oxopent-4-enoate hydratase, EC 4.2.1.80
   Oxopent-4-enoate + H2O <-> 4-Hydroxy-2-oxovalerate  (cytosol)
   Genes: ebw:BWG_0239

12. 4-Hydroxy-2-Oxopentanoate Pyruvate-Lyase (Acetaldehyde-Forming), EC 4.1.3.39
   Pyruvate + Acetaldehyde <-> 4-Hydroxy-2-oxovalerate  (cytosol)

13. trans-Cinnamate,NADH:oxygen oxidoreductase (2,3-hydroxylating), EC 1.14.12.19
   NADH + O2 + H+ + (E)-Cinnamate -> cis-3-(3-Carboxyethenyl)-3,5-cyclohexadiene-1,2-diol + NAD  (cytosol)
   Genes: cfd:CFNIH1_24145

14. Phenylpyruvate Dioxygenase, EC 1.13.11.27
   O2 + Phenylpyruvate -> 2-Hydroxyphenylacetate + CO2  (cytosol)
   Genes: nen:NCHU2750_57930

Genes: nen:NCHU2750_35540, cox:E0W60_11075, vpe:Varpa_5955, achr:C2U31_04160, smw:SMWW4_v1c33000, mee:DA075_28555, haa:A5892_06050, rpj:N234_10820, agc:BSY240_3052, eae:EAE_13335, azd:CDA09_15505, azi:AzCIB_2844, azi:AzCIB_2846, tmz:Tmz1t_0198, mta:Moth_2056, lagg:B0E33_10030, sutt:SUTMEG_13210, sutt:SUTMEG_11290, rav:AAT18_02535, ebw:BWG_0239, cfd:CFNIH1_24145, amyc:CU254_06300, pcp:JM49_06250, nen:NCHU2750_57930, dba:Dbac_1405, dwd:DSCW_47150